Glyoxylate cycle in Salipiger marinus

Class: Carbohydrate metabolism. Proteins placed by automatic annotation (unreviewed entries).

Sub-pathway: (S)-malate from isocitrate
Step 2 of 2: malate synthase (EC 2.3.3.9). Genes: glcB (SAMN04487993_102259, A0A1G8RZH6)
  glyoxylate + acetyl-CoA + H2O = (S)-malate + CoA + H(+) [RHEA:18181]
